Pathway: Teichoic acid biosynthesis - Pengzhenrongella sicca
KEGG pathway psic00552
Organism: Pengzhenrongella sicca (Prokaryotes > Bacteria > Actinomycetota > Pengzhenrongella)
Projected from a reference pathway through KEGG orthologs, so not all of it need apply to this organism.
Class: Metabolism > Glycan biosynthesis and metabolism

Teichoic acids (TAs) are a class of cell surface glycopolymers found in the cell wall of Gram-positive bacteria. They are anionic polymers consisting of glycerol phosphate (GroP) or ribitol phosphate (RboP) repeat units linked by phosphodiester bonds. There are two types of teichoic acids: wall teichoic acid (WTA), which is attached to peptidoglycan by a disaccharide linkage unit, and lipoteichoic acid (LTA), which is attached to the plasma membrane by the Glc-DAG anchor. The repat units of both WTA and LTA may further be modified by glycosyl residues and/or D-alanine esters, generating structural variations.

Reactions
di-trans,poly-cis-Undecaprenyl diphosphate => di-trans,poly-cis-Undecaprenyl phosphate. di-trans,poly-cis-Undecaprenyl diphosphate + H2O <=> di-trans,poly-cis-Undecaprenyl phosphate + Orthophosphate (R05627, EC 3.6.1.27). Catalysed by undecaprenyl-diphosphatase: J4E96_07475.
UDP-N-acetyl-D-glucosamine + di-trans,poly-cis-Undecaprenyl phosphate => N-Acetyl-alpha-D-glucosaminyl-diphospho-ditrans,octacis-undecaprenol. UDP-N-acetyl-D-glucosamine + di-trans,poly-cis-Undecaprenyl phosphate <=> N-Acetyl-alpha-D-glucosaminyl-diphospho-ditrans,octacis-undecaprenol + UMP (R12859, EC 2.7.8.33). Catalysed by UDP-GlcNAc:undecaprenyl-phosphate/decaprenyl-phosphate GlcNAc-1-phosphate transferase: J4E96_15630.
